Glycerol degradation via glycerol kinase pathway in Cylindrospermum stagnale PCC 7417

Class: Polyol metabolism. Proteins placed by automatic annotation (unreviewed entries).

Sub-pathway: sn-glycerol 3-phosphate from glycerol
Step 1 of 1: glycerol kinase (EC 2.7.1.30). Genes: glpK (Cylst_4048, K9X110)
  glycerol + ATP = sn-glycerol 3-phosphate + ADP + H(+) [RHEA:21644]
